A KEGG organism pathway
Organism: Burkholderia oklahomensis EO147 (Prokaryotes > Bacteria > Betaproteobacteria > Burkholderia)
The steps and any description are KEGG's general ones. This genome's genes are matched to them by orthology.

## Reactions
- alpha-D-Sedoheptulopyranose 7-phosphate => 2-epi-5-epi-Valiolone. alpha-D-Sedoheptulopyranose 7-phosphate <=> 2-epi-5-epi-Valiolone + Orthophosphate (R10937, EC 4.2.3.152). Catalysed by 2-epi-5-epi-valiolone synthase: DM82_5622.
- D-Glucose 1-phosphate => dTDP-glucose. dTTP + D-Glucose 1-phosphate <=> Diphosphate + dTDP-glucose (R02328, EC 2.7.7.24). Catalysed by glucose-1-phosphate thymidylyltransferase: rfbA (DM82_2347).
- dTDP-glucose => dTDP-4-oxo-6-deoxy-D-glucose. dTDP-glucose <=> dTDP-4-oxo-6-deoxy-D-glucose + H2O (R06513, EC 4.2.1.46). Catalysed by dTDP-glucose 4,6-dehydratase: rfbB (DM82_2348).

The pathway described above: Acarbose and validamycin biosynthesis - Burkholderia oklahomensis EO147
KEGG pathway bok00525
Class: Metabolism > Biosynthesis of other secondary metabolites
